One subsystem of EMBL GEMs Paenibacillus beijingensis DSM 24997, a genome-scale metabolic model of Paenibacillus beijingensis DSM 24997: 3 reactions and 2 genes.
The model file names no subsystems; reactions are grouped by the subsystem or pathway that their identifiers have in BiGG, VMH, KEGG or MetaCyc, so a group may be only a fragment of its pathway.

reaction | equation | compartment | EC | gene rule | PMID
Glycerate kinase | ATP + (R)-Glycerate → 3-Phospho-D-glycerate + ADP + H+ | cytosol | 2.7.1.31 | WP_045672344.1 | -
Glycolate dehydrogenase (NAD) | Glyoxylate + H+ + Nicotinamide adenine dinucleotide - reduced → Glycolate + Nicotinamide adenine dinucleotide | cytosol | 1.1.1.79 | WP_045671565.1 | -
Glycolate dehydrogenase (NADP) | Glyoxylate + H+ + Nicotinamide adenine dinucleotide phosphate - reduced → Glycolate + Nicotinamide adenine dinucleotide phosphate | cytosol | 1.1.1.79 | WP_045671565.1 | -

Subsystem: Glyoxylate Metabolism